Organism: Halcyon senegalensis. Proteins placed by automatic annotation (unreviewed entries).

Sub-pathway: GMP from XMP (L-Gln route)
Step 1 of 1: GMP synthase (glutamine-hydrolyzing) (EC 6.3.5.2). Genes: Gmps (HALSEN_R09612, A0A851ZF57)
  XMP + L-glutamine + ATP + H2O = GMP + L-glutamate + AMP + diphosphate + 2 H(+) [RHEA:11680]

Pathway: GMP biosynthesis (purine metabolism) in Halcyon senegalensis.
